Organism: Acinetobacter baylyi ADP1. Proteins placed by automatic annotation (unreviewed entries).

Sub-pathway: CDP-diacylglycerol from sn-glycerol 3-phosphate
Step 1 of 3: glycerol-3-phosphate 1-O-acyltransferase (EC 2.3.1.15). Genes: plsB (ACIAD3232, Q6F7Q0)
  sn-glycerol 3-phosphate + an acyl-CoA = a 1-acyl-sn-glycero-3-phosphate + CoA [RHEA:15325]
Step 3 of 3: phosphatidate cytidylyltransferase (EC 2.7.7.41). Genes: cdsA (ACIAD1375, Q6FCH0)
  a 1,2-diacyl-sn-glycero-3-phosphate + CTP + H(+) = a CDP-1,2-diacyl-sn-glycerol + diphosphate [RHEA:16229]

Pathway: CDP-diacylglycerol biosynthesis (phospholipid metabolism) in Acinetobacter baylyi ADP1.
